Lanosterol biosynthesis in Stachybotrys chartarum IBT 7711

Class: Terpene metabolism. Proteins placed by automatic annotation (unreviewed entries).

Sub-pathway: lanosterol from farnesyl diphosphate
Step 1 of 3: squalene synthase (EC 2.5.1.21). Genes: S7711_01133 (A0A084ASS6)
  2 (2E,6E)-farnesyl diphosphate + NADPH + H(+) = squalene + 2 diphosphate + NADP(+) [RHEA:32295]
  2 (2E,6E)-farnesyl diphosphate + NADH + H(+) = squalene + 2 diphosphate + NAD(+) [RHEA:32299]
Step 2 of 3: squalene monooxygenase (EC 1.14.14.17). Genes: S7711_00430 (A0A084B9P3)
  squalene + reduced [NADPH--hemoprotein reductase] + O2 = (S)-2,3-epoxysqualene + oxidized [NADPH--hemoprotein reductase] + H2O + H(+) [RHEA:25282]
